Organism: Limnohabitans curvus. Proteins placed by automatic annotation (unreviewed entries).

Sub-pathway: L-cysteine from L-serine
Step 2 of 2: cysteine synthase (EC 2.5.1.47). Genes: B9Z44_09175 (A0A315ER55), B9Z44_04135 (A0A315ESH9)
  O-acetyl-L-serine + hydrogen sulfide = L-cysteine + acetate [RHEA:14829]

Pathway: L-cysteine biosynthesis (amino-acid biosynthesis) in Limnohabitans curvus.
